Protein modification > glycosylation > O-linked glycosylation > hydroxyproline O-linked glycosylation > hydroxyproline-O-galactosyltransferase (GALT)
Cardamine hirsuta, MapMan bin assignment (PLAZA 5.0)

Identifier: 18.1.2.1.5
Parent bin: Protein modification > glycosylation > O-linked glycosylation > hydroxyproline O-linked glycosylation

Genes assigned to this bin (5):
CARHR024750 CARHR227640 CARHR156570 CARHR276400 CARHR068120
